Organism: Schaalia georgiae F0490. Proteins placed by automatic annotation (unreviewed entries).

Sub-pathway: 1,4-dihydroxy-2-naphthoate from chorismate
Step 4 of 7: o-succinylbenzoate synthase (EC 4.2.1.113). Genes: menC (HMPREF1317_2213, J0WVA3)
  (1R,6R)-6-hydroxy-2-succinyl-cyclohexa-2,4-diene-1-carboxylate = 2-succinylbenzoate + H2O [RHEA:10196]
Step 6 of 7: 1,4-dihydroxy-2-naphthoyl-CoA synthase (EC 4.1.3.36). Genes: menB (HMPREF1317_2214, J0N704)
  2-succinylbenzoyl-CoA + H(+) = 1,4-dihydroxy-2-naphthoyl-CoA + H2O [RHEA:26562]

Pathway: 1,4-dihydroxy-2-naphthoate biosynthesis (quinol/quinone metabolism) in Schaalia georgiae F0490.
